One subsystem of 1851429.3 (emmamglass/ProbioticsAndWomensHealth), a genome-scale metabolic model of Christensenella intestinihominis: 18 reactions and 27 genes.
The model file names no subsystems; reactions are grouped by the subsystem or pathway that their identifiers have in BiGG, VMH, KEGG or MetaCyc, so a group may be only a fragment of its pathway.
Gene identifiers with a prefix, such as cmiu:B1H56_00990, appear to be sequence matches in KEGG and can belong to other species.

- CDP-glucose -> CDP-4-dehydro-6-deoxy-D-glucose + H2O in the cytosol. CDPglucose 4,6-hydro-lyase (EC 4.2.1.45), encoded by cmiu:B1H56_00990.
- CDP-4-dehydro-3,6-dideoxy-D-glucose + H2O + NAD <-> NADH + H+ + CDP-4-dehydro-6-deoxy-D-glucose in the cytosol. CDP-4-dehydro-3,6-dideoxy-D-glucose:NAD+ 3-oxydoreductase (EC 1.17.1.1), encoded by cmiu:B1H56_00995.
- H2O + NADP + CDP-4-dehydro-3,6-dideoxy-D-glucose <-> NADPH + H+ + CDP-4-dehydro-6-deoxy-D-glucose in the cytosol. CDP-4-dehydro-3,6-dideoxy-D-glucose:NADP+ 3-oxydoreductase (EC 1.17.1.1), encoded by cmiu:B1H56_00995.
- Chitobiose + H2O <-> 2 N-Acetyl-beta-D-glucosamine in the cytosol. chitobiose N-acetylglucosaminohydrolase (EC 3.2.1.52), encoded by cmiu:B1H56_05395 or alq:C7Y71_005425 or abra:BN85314460 or bbf:BBB_1512 or aaxa:NCTC10138_00181 or pmuc:ING2E5A_2261.
- UDP-L-Ara4FN + H+ + Undecaprenylphosphate <-> Undecaprenyl phosphate alpha-L-Ara4FN + UDP in the cytosol. Udp-4-Deoxy-4-Formamido-L-Arabinose:Undecaprenyl-Phosphate 4-Deoxy-4-Formamido-L-Arabinosyltransferase (EC 2.4.2.-, 2.7.8.30), encoded by kie:NCTC12125_04154 or dbr:Deba_2097.
- 2-acetamido-3-O-[(1R)-1-carboxylatoethyl]-2-deoxy-6-O-phosphonato-beta-D-glucopyranose + H2O <-> N-Acetyl-D-glucosamine 6-phosphate + D-Lactate in the cytosol. N-Acetylmuramate 6-Phosphate Hydro-Lyase (N-Acetyl-D-Glucosamine 6-Phosphate Forming) (EC 4.2.1.126), encoded by lrs:PX52LOC_01430.
- UDP-L-Ara4O + L-Glutamate <-> UDP-L-Ara4N + 2-Oxoglutarate in the cytosol. rxn07474 (EC 2.6.1.87, 2.6.1.92), encoded by ded:DHBDCA_p2675 or spl:Spea_1413.
- GLUM + ATP <-> ADP + H+ + D-Glucosamine phosphate in the cytosol. Atp:D-Glucosamine 6-Phosphotransferase (EC 2.7.1.1, 2.7.1.8), encoded by cmiu:B1H56_02580.
- D-Glucosamine phosphate + H2O <-> NH3 + 6-O-phosphonato-beta-D-fructofuranose in the cytosol. D-Glucosamine-6-Phosphate Aminohydrolase (Ketol Isomerizing) (EC 3.5.99.6), encoded by cmiu:B1H56_03690 or cmiu:B1H56_03630 or cmiu:B1H56_03710 or cmiu:B1H56_13510 or aalg:AREALGSMS7_01157 or pet:PEIBARAKI_6311.
- D-Glucosamine phosphate <-> D-Glucosamine1-phosphate in the cytosol. Phosphoglucosamine Mutase (EC 5.4.2.10), encoded by cmiu:B1H56_10030.
- D-Glucosamine1-phosphate + Acetyl-CoA -> CoA + H+ + N-Acetyl-D-glucosamine1-phosphate in the cytosol. Glucosamine-1-Phosphate N-Acetyltransferase (EC 2.3.1.157), encoded by cmiu:B1H56_06835.
- UTP + N-Acetyl-D-glucosamine1-phosphate <-> PPi + UDP-N-acetylglucosamine in the cytosol. Udp-N-Acetylglucosamine Diphosphorylase (EC 2.7.7.23), encoded by cmiu:B1H56_06835.
- UDP-N-acetylglucosamine + Phosphoenolpyruvate -> UDP-N-acetylglucosamine enolpyruvate + Phosphate in the cytosol. Phosphoenolpyruvate:Udp-N-Acetyl-D-Glucosamine 1-Carboxyvinyl-Transferase (EC 2.5.1.7), encoded by cmiu:B1H56_05515.
- NADP + UDP-MurNAc <-> NADPH + H+ + UDP-N-acetylglucosamine enolpyruvate in the cytosol. UDP-N-acetylmuramate:NADP+ oxidoreductase (EC 1.1.1.158, 1.3.1.98), encoded by cmiu:B1H56_07950.
- UDP-MurNAc + NAD <-> NADH + H+ + UDP-N-acetylglucosamine enolpyruvate in the cytosol. UDP-N-acetylmuramate:NADP+ oxidoreductase (EC 1.1.1.158, 1.3.1.98), encoded by cmiu:B1H56_07950.
- UDP-N-acetylglucosamine <-> UDP-N-acetyl-D-mannosamine in the cytosol. UDP-N-acetyl-D-glucosamine 2-epimerase (EC 5.1.3.14), encoded by cmiu:B1H56_01075.
- UDP-N-acetylglucosamine -> UDP-2-acetamido-2,6-dideoxy-beta-L-arabino-4-hexulose + H2O in the cytosol. Udp-N-Acetylglucosamine Hydro-Lyase (Inverting; Udp-2-Acetamido-2,6-Dideoxy-Beta-L-Arabino-Hexos-4-Ulose-Forming) (EC 4.2.1.115), encoded by hmu:Hmuk_1471.
- H2O + 2 NAD + UDP-N-acetylglucosamine <-> UDP-N-acetyl-D-glucosaminouronate + 2 NADH + 3 H+ in the cytosol. UDP-N-acetyl-D-glucosamine:NAD+ 6-oxidoreductase (EC 1.1.1.136), encoded by psyh:D0S48_08215.

Subsystem: Amino sugar and nucleotide sugar metabolism